One subsystem of AGORA2 Carnobacterium maltaricum ATCC 35586, a genome-scale metabolic model of Carnobacterium maltaricum ATCC 35586, version 2.01: 6 reactions and 8 genes.
Reactions are grouped by the subsystem they have in other AGORA2 strains.

reaction | equation | compartment | EC | gene rule | PMID
D-Fructose 1-Phosphate D-Glyceraldehyde-3-Phosphate-Lyase | D-Fructose 1-phosphate <=> Dihydroxyacetone phosphate + D-Glyceraldehyde | cytoplasm | 4.1.2.13 | KQG_RS0101440 or KQG_RS0103910 | -
Hexokinase (D-Mannose:ATP) | ATP + D-Mannose => ADP + proton + D-Mannose 6-phosphate | cytoplasm | 2.7.1.1, 2.7.1.7 | - | -
Mannose-6-Phosphate Isomerase | D-Mannose 6-phosphate <=> D-Fructose 6-phosphate | cytoplasm | 5.3.1.8 | KQG_RS0115310 | -
mannitol-1-phosphate 5-dehydrogenase | D-Mannitol 1-phosphate + Nicotinamide adenine dinucleotide <=> D-Fructose 6-phosphate + proton + Nicotinamide adenine dinucleotide - reduced | cytoplasm | 1.1.1.17 | KQG_RS0113875 | -
Phosphomannomutase | D-Mannose 1-phosphate <=> D-Mannose 6-phosphate | cytoplasm | 5.4.2.8 | KQG_RS0107050 or KQG_RS0106395 | -
Hexokinase (D-Fructose:ATP) | ATP + D-Fructose => ADP + D-Fructose 6-phosphate + proton | cytoplasm | 2.7.1.1, 2.7.1.4 | KQG_RS0105160 or KQG_RS0108480 | -

Subsystem: Fructose and mannose metabolism